# Phytohormone action > jasmonic acid > perception and signal transduction

Organism: Brassica rapa
Source: MapMan bin assignment (PLAZA 5.0)

Phytohormone action > jasmonic acid > perception and signal transduction > receptor complex (9):
BraA02t06999Z, BraA03t11467Z, BraA04t18489Z, BraA04t18490Z, BraA05t19616Z, BraA06t24642Z, BraA07t30553Z, BraA07t31603Z, BraA08t34931Z

Identifier: 11.7.2
Parent bin: Phytohormone action > jasmonic acid
Child terms with annotated genes: Phytohormone action > jasmonic acid > perception and signal transduction > receptor complex (9)
